MapMan bin: Vesicle trafficking > post-Golgi trafficking > coat protein recruiting > ARF-GTPase guanyl-nucleotide exchange > ARF-GEF factor (BIG)
Species: Petunia axillaris
Database: MapMan bin assignment (PLAZA 5.0)
Identifier: 22.3.2.2.2
Parent bin: Vesicle trafficking > post-Golgi trafficking > coat protein recruiting > ARF-GTPase guanyl-nucleotide exchange

Genes assigned to this bin (3):
- Peaxi162Scf00006g03411
- Peaxi162Scf00021g01518
- Peaxi162Scf00362g00022
